Organism: Aquilegia oxysepala
Source: MapMan bin assignment (PLAZA 5.0)

Genes assigned to this bin (3):
- Aqoxy6G00629
- Aqoxy6G02623
- Aqoxy3G00630

MapMan bin: Cell cycle organisation > mitosis and meiosis > chromosome segregation > kinetochore proteins > center kinetochore protein (Mis12)
Identifier: 13.3.2.3.3
Parent bin: Cell cycle organisation > mitosis and meiosis > chromosome segregation > kinetochore proteins
